GDP-L-fucose biosynthesis via de novo pathway in Stackebrandtia endophytica

Class: Nucleotide-sugar biosynthesis. Proteins placed by automatic annotation (unreviewed entries).

Sub-pathway: GDP-L-fucose from GDP-alpha-D-mannose
Step 2 of 2: GDP-L-fucose synthase (EC 1.1.1.271). Genes: fcl (FB566_2724, A0A543AX73)
  GDP-beta-L-fucose + NADP(+) = GDP-4-dehydro-alpha-D-rhamnose + NADPH + H(+) [RHEA:18885]
